Regulon: TCP20 targets
Species: Arabidopsis thaliana
Database: PlantRegMap
Transcription factor gene: AT3G27010
Family: TCP
Product: TEOSINTE BRANCHED 1, cycloidea, PCF (TCP)-domain family protein 20
Method: promoter scan with the factor's binding motif, no further support

Genes with the motif in their promoter (442):
GTE7, AT5G05230, ELF9, AT1G29670, AGP15, RBL, CB5-D, AT5G61997, AT1G32000, NRT2.5, INT4, AT3G62790, BT2, BRU6, AT5G49120, GLY3, AT4G33625, AT3G12290, CPK28, RWP1, AT4G02850, AT5G14290, AT5G54860, CNGC18, TAAC,
AT5G19940, AT5G51260, AT5G66211, AT1G71110, AT3G57980, UBC25, TIL, VEL1, AT2G39950, AT5G40860, AT4G36245, MEE50, AT1G80880, AT3G01760, SNOR77, RTFL15, AT4G12870, AT1G02074, NAGS2, AT3G16820, EXPB3, GBF2, AT4G28915, AT1G53039, AT1G45110,
OTP81, AT3G49480, AT5G09620, AT1G09176, AT4G30940, PUR2, AT3G14410, AT2G43370, AT1G27290, AT3G04850, AT1G50530, IDD14, FER, IQD1, AT5G38190, BPEp, AT5G66780, EXO70H6, KCS4, AT5G28460, NEF1, RHF2A, MPK10, AT5G66290, AT5G48040,
ATLP-1, AT1G61165, LAC16, NAC020, ABCG11, nad7, LBD41, RDUF2, AT2G25520, AT1G73430, AT1G60080, AT1G01880, AT3G44380, AT1G15480, PP2-A10, ERF14, AT1G65870, CIA2, AT1G11940, AT1G31410, RAB1A, DAF1, AT3G56720, AT1G74456, UMAMIT47,
AT3G10250, WRKY67, AT4G37895, AT1G32010, BAC2, AT5G48350, AT4G38480, AT3G45050, FIP1, CPUORF47, BAG7, PPa5, EPC1, ATMG00030, dNK, AT1G23890, AT1G13830, AT5G59020, VSP1, CRF6, GBSS1, AT3G32940, AT5G21900, AT3G01310, CYP86C3,
AT1G10280, AGO9, AT3G02555, PSBTN, AT1G28770, SYP51, AT3G45040, SCPL49, AT4G28570, ADT2, ATMG00550, AT4G00580, AT3G11830, AT1G80890, XIH, AT3G06280, FLA9, GSK1, AT5G19930, AT1G14270, APRR4, NAC001, AT4G27585, AT1G16250, CSY3,
AT1G27050, WRKY13, AT5G40880, AT4G37190, AT5G64790, AT5G40050, AT1G27330, AT5G11250, TIC, AT1G76610, AT4G09630, P5CR, AT5G28370, AT1G43624, TCL2, AT1G21475, AT1G43810, AT3G45030, AT3G57370, EXPB1, AT1G72240, FD1, LCBK2, AT1G31670, RGF5,
AT5G10740, DPE1, HY2, NCED3, ARP4, ddf2, AT1G61097, CHLM, AT3G03272, AT3G12150, SSL1, AT3G14060, CFM3A, UBQ10, AT2G38680, AT1G74453, GOX2, AT5G54940, AT1G51805, AT2G07751, GAMMA-ADAPTIN 1, AT3G61520, AT5G57300, AT1G04150, EDR1,
AT1G74940, AT3G66652, AT3G53560, MIR166b, AT1G02330, STRS1, AT1G17910, AT4G37440, SCRL12, AT5G22520, AT4G32970, AT5G65620, AT1G61640, TFIIIA, AT5G51110, AT4G01570, AT5G63180, AT2G45590, AT1G80550, AT4G33960, DMS11, AT1G76870, COR314-TM2, AT5G19100, AT5G39570,
NAC006, AILP1, AT1G05136, AT5G51440, AT5G45210, AT3G01560, AT4G25580, AT4G31615, AT-HSFA7B, SIG4, CYP71A26, SPIK, AT4G26120, AT1G12490, AT1G60340, AT3G21140, AT1G04480, AT3G21300, AT5G04800, GRF3, EML4, AT3G50695, AT3G62070, ASE2, AT2G42425,
DDF1, YUC8, RPK1, AT4G14358, PHYB, AT5G66590, AT3G01450, AT4G38660, AT5G49200, AT1G79910, AT1G74088, AT3G08820, AT1G49140, ACYB-2, SNRK2.10, MEF18, RDR1, BES1, NIA1, EYE, AT1G54575, AT5G49210, BZR1, NAC095, AT1G11230,
RPS15, AT3G47840, PKS2, AT1G66290, AT2G01300, AT2G39851, AT3G27770, AT4G24030, AT1G49150, ALN, GGH2, AT1G19330, RMV1, NTH2, GGH1, OASA2, GSTF6, AT3G18640, AT4G17650, PRA1.G1, AT5G23200, AT2G14080, AT4G28410, AT1G12230, ARI11,
CXIP2, NINJA, AT1G72175, AT3G02560, VAMP721, AT2G42100, AT1G55830, GID1B, AT1G52905, MYB120, AT2G32560, AT1G25520, AT3G43290, AT5G14790, AT3G62220, AT1G28630, VLN1, AT5G02450, AT5G62570, SBE2.1, AT3G03773, DCP2, AT4G04190, ARI9, AT1G80555,
NUP1, AT3G18770, AT4G12780, TRM15, AT1G07970, AT5G38300, ADC2, AGL75, AT1G33910, AT1G78760, AT2G47370, BIO2, AT1G33930, GA3OX4, AT5G21970, TIP1;3, PIL6, TOPP5, IAA13, AT5G16250, AT3G06470, CIPK9, AT2G43340, AT3G31051, CIP1,
OFP1, AT5G19740, AT3G50650, AT3G07620, AT2G39240, AT5G04790, AT2G13720, AT3G56250, AT4G08730, GFA2, AT4G01330, SBE2.2, AT5G10880, AT3G20280, PIP1A, ATMG00020, AT3G46430, AT5G10745, AT3G50651, AT5G24155, RBR1, COL9, RPT2, AT1G77280, APG8H,
BPS2, LIN2, AT4G21910, RPP13, CM2, BGAL12, BBX9, AT3G07690, CYP705A32, NST1, AT5G64780, AT1G62290, AT5G41190, AT5G57000, AT3G53470, MEE49, GLCAK, GRP2B, AIRP2, KNAT4, BRXL1, AT4G07380, AT1G01210, AT3G10415, AT5G01215,
PAP26, AT3G43280, NAC004, AT2G46455, AT3G18670, CLE9, OCT5, AT2G02440, PCME, ASY1, AT4G06526, RBL14, BIP1, FLA17, FEI1, AT3G22436, AT4G12770, NUDT16, AT3G03460, SERK4, AT1G63340, AT2G32200, BEE3, AT1G25480, AT3G53950,
AT5G62300, AT3G15220, FEI2, AT4G11550, AT1G55630, NET3A, AT1G50630, SUR1, AT1G31960, CYP711A1, AT4G20930, TIP2;2, ATHM3, UBC29, AT5G65609, AT1G13990, AT3G61826
